Trans-cinnamate biosynthesis in Capsella rubella

Class: Phenylpropanoid metabolism. Proteins placed by automatic annotation (unreviewed entries).

Sub-pathway: trans-cinnamate from L-phenylalanine
Step 1 of 1: phenylalanine ammonia-lyase (EC 4.3.1.24); phenylalanine/tyrosine ammonia-lyase (EC 4.3.1.25). Genes: CARUB_v10013086mg (R0G3R8), CARUB_v10022721mg (R0HB72), CARUB_v10016752mg (R0HIA7)
  L-phenylalanine = (E)-cinnamate + NH4(+) [RHEA:21384]
